UDP-N-acetyl-alpha-D-glucosamine biosynthesis in Pandoraea sputorum

Class: Nucleotide-sugar biosynthesis. Proteins placed by automatic annotation (unreviewed entries).

Sub-pathway: UDP-N-acetyl-alpha-D-glucosamine from N-acetyl-alpha-D-glucosamine 1-phosphate
Step 1 of 1: UDP-N-acetylglucosamine diphosphorylase (EC 2.7.7.23); glucosamine-1-phosphate N-acetyltransferase (EC 2.3.1.157). Genes: glmU (SAMEA4530655_00309, A0A239S7F6)
  N-acetyl-alpha-D-glucosamine 1-phosphate + UTP + H(+) = UDP-N-acetyl-alpha-D-glucosamine + diphosphate [RHEA:13509]
  alpha-D-glucosamine 1-phosphate + acetyl-CoA = N-acetyl-alpha-D-glucosamine 1-phosphate + CoA + H(+) [RHEA:13725]
